# Araip.3R1K9 targets

Organism: Arachis ipaensis
Source: PlantRegMap
Method: promoter scan with the factor's binding motif, no further support

Genes with the motif in their promoter (250):
Araip.A1U57, Araip.FK7M4, Araip.J80SY, Araip.VP3DZ, Araip.L71IU, Araip.CQ4IL, Araip.49939, Araip.K09HN, Araip.UBF68, Araip.PA7VE, Araip.SZX77, Araip.M7BIH, Araip.023SU, Araip.911QZ, Araip.V65IU, Araip.AS134, Araip.YRY38, Araip.INW07, Araip.A1FR6, Araip.UBH20, Araip.RC4NN, Araip.37TH3, Araip.RA8PB, Araip.NA1KX, Araip.Z9VMD,
Araip.0FP44, Araip.BH4UN, Araip.49CDD, Araip.77NJ9, Araip.I142F, Araip.801PH, Araip.0DI0L, Araip.C575Z, Araip.26IG1, Araip.AL44I, Araip.Y1BHQ, Araip.I4GQV, Araip.J9LVH, Araip.DB8C8, Araip.H2I6F, Araip.E2NX1, Araip.UYN2R, Araip.UGQ7Z, Araip.RNU9Y, Araip.J2WDJ, Araip.F54I9, Araip.HFS7M, Araip.F8HH2, Araip.N29PU, Araip.U28CK,
Araip.B2SGM, Araip.YLK1G, Araip.AAI0P, Araip.78L40, Araip.Y8L0P, Araip.K4YB2, Araip.XJP9J, Araip.FM3FX, Araip.7K2DP, Araip.UK7ZJ, Araip.ZR7PK, Araip.HCY2R, Araip.UBH9A, Araip.S5YU2, Araip.CV8RV, Araip.CG20G, Araip.0G8MF, Araip.KFH68, Araip.L2LE7, Araip.LVE4W, Araip.Q07GT, Araip.06WUV, Araip.9J0KP, Araip.JW0IJ, Araip.K116B,
Araip.UUB38, Araip.R006S, Araip.C7AJI, Araip.3MN07, Araip.RE9BT, Araip.NDF3H, Araip.QYK5M, Araip.8E8S1, Araip.J5E0R, Araip.K6JYT, Araip.NEP9J, Araip.A17F6, Araip.U364I, Araip.2B5R4, Araip.RWB72, Araip.VMT7D, Araip.LZA2Y, Araip.X0VCZ, Araip.B8XEK, Araip.N7UIY, Araip.F46RA, Araip.HM1IB, Araip.99EVL, Araip.N65ZU, Araip.E1Z73,
Araip.8K3LN, Araip.T0HC2, Araip.936A5, Araip.R2VR0, Araip.2W4M1, Araip.CKW1T, Araip.L4G8E, Araip.216IR, Araip.GN1LF, Araip.HX4H1, Araip.Q5TN5, Araip.L4FM2, Araip.56LBV, Araip.34SUH, Araip.BL8S7, Araip.T99DR, Araip.EII3L, Araip.PE2BT, Araip.8K98A, Araip.Q1515, Araip.GUI1W, Araip.HM8KV, Araip.ZV28A, Araip.2V014, Araip.SB2SE,
Araip.G69VR, Araip.T54HB, Araip.H84E0, Araip.A2PE6, Araip.MKR00, Araip.510K0, Araip.9IG3V, Araip.ZT3DC, Araip.3S82F, Araip.B8ACP, Araip.IAK9D, Araip.DP0N5, Araip.42GU8, Araip.0C5SJ, Araip.KIF1R, Araip.WL13N, Araip.IUG52, Araip.56520, Araip.S1VGF, Araip.AL8RR, Araip.DYC48, Araip.Y0NSI, Araip.KJV0U, Araip.XTA56, Araip.9HK5C,
Araip.5136X, Araip.2GS8S, Araip.HA1GI, Araip.K0ZCI, Araip.M9IXZ, Araip.S59F9, Araip.B175B, Araip.G3UI0, Araip.IA188, Araip.H8FQJ, Araip.B0ISR, Araip.V4DIY, Araip.130CD, Araip.1DI2L, Araip.R6MWA, Araip.EG4RN, Araip.TR27J, Araip.M2R4N, Araip.291BC, Araip.JQ8WN, Araip.GC64A, Araip.21QV3, Araip.I9PKS, Araip.CW9ZN, Araip.GM42W,
Araip.GW5CY, Araip.KEQ5N, Araip.Q0KPF, Araip.E4MY6, Araip.82FMF, Araip.W08D5, Araip.4V4SU, Araip.HQW59, Araip.PG4ID, Araip.6E94S, Araip.34ZNV, Araip.CJL0D, Araip.7ZW9R, Araip.NH9ZF, Araip.0Y9WP, Araip.P9S8U, Araip.RB9V0, Araip.ZS58Q, Araip.QZP1C, Araip.B817E, Araip.X8EK5, Araip.YF7Q9, Araip.URF4R, Araip.E9D5A, Araip.R32EF,
Araip.493E4, Araip.77PG7, Araip.GIN3T, Araip.38KWX, Araip.UQ1DM, Araip.LWR36, Araip.JN6ZR, Araip.L11FI, Araip.N80VQ, Araip.6F1I1, Araip.PIW91, Araip.TME8J, Araip.A2429, Araip.YZ3J1, Araip.1H6XU, Araip.087CG, Araip.CXK95, Araip.V510X, Araip.94QR3, Araip.LH3AA, Araip.GDB8T, Araip.I6ACK, Araip.S7SLR, Araip.13JEH, Araip.IE9MU,
Araip.13Y1V, Araip.UZ2QA, Araip.3867I, Araip.HG0ZS, Araip.7K2XW, Araip.QGN56, Araip.75XZF, Araip.X2AYN, Araip.2G7TD, Araip.U9JI2, Araip.21H8I, Araip.A9ZWR, Araip.XG6G1, Araip.0G2YJ, Araip.HV4K1, Araip.GD8VH, Araip.FR39D, Araip.J8TID, Araip.A50YQ, Araip.ZP9BD, Araip.64G4K, Araip.EQ9JZ, Araip.C0PY9, Araip.Z3AJF, Araip.X2ZSN
